Organism: Elachura formosa. Proteins placed by automatic annotation (unreviewed entries).

Other members. Genes: Phkb (ELAFOR_R02116, A0A851TZS3), Phka2 (ELAFOR_R00546, A0A851U0L1), Phka1 (ELAFOR_R03706, A0A851UEA7)

Pathway: glycogen metabolism (glycan biosynthesis) in Elachura formosa.
